Biotin metabolism in Acyrthosiphon pisum
Subsystem of Path2Models BMID000000140327, a genome-scale metabolic model of Acyrthosiphon pisum. It holds 5 reactions and 3 genes.
The model assigns no subsystems; reactions are grouped by the KEGG pathway of their KEGG reaction, so a group may be only a fragment of its pathway. Arrows are two-way because the pipeline did not curate directions.

reaction | equation | compartment | EC | gene rule | PMID
Biotinyl-5'-AMP:apo-[carboxylase] ligase (AMP-forming) | H(+) + AMP + Holo-[carboxylase] <=> biotinyl-5'-AMP + Apo-[carboxylase] | intracellular | 6.3.4.10, 6.3.4.11, 6.3.4.15, 6.3.4.9 | Hcs | -
biotin:CoA ligase (AMP-forming) | H(+) + ATP + biotin <=> diphosphate(3-) + biotinyl-5'-AMP | intracellular | 6.2.1.11, 6.3.4.10, 6.3.4.11, 6.3.4.15, 6.3.4.9 | Hcs | -
glutaryl-[acp]-methyl-ester:malonyl-[acyl-carrier protein] C-acyltransferase (decarboxylating) | CO(2) + holo-[acyl-carrier protein] + 3-Ketopimeloyl-[acp] methyl ester <=> carboxyacetyl-[acyl-carrier protein] + Glutaryl-[acp] methyl ester | intracellular | 2.3.1.179, 2.3.1.41 | LOC100569234 | -
malonyl-[acyl-carrier protein]-methyl-ester:malonyl-[acyl-carrier protein] C-acyltransferase | CO(2) + holo-[acyl-carrier protein] + 3-Ketoglutaryl-[acp] methyl ester <=> carboxyacetyl-[acyl-carrier protein] + Malonyl-[acp] methyl ester | intracellular | 2.3.1.179, 2.3.1.41 | LOC100569234 | -
N6-D-Biotinyl-L-lysine amidohydrolase | H2O + Biocytin <=> biotin + L-lysinium(1+) | intracellular | 3.5.1.12 | LOC100165187 | -

Genes: Hcs, LOC100569234, LOC100165187